Organism: Oryza minuta

Inferred computationally, by protein orthology, from the curated rice pathway; names of forms and residue numbers follow that pathway's proteins.

Steps in order:

1. glutathione peroxidase
Reaction: H2O2 + 2 GSH => GSSG + 2 H2O
Location: cytosol
Catalysed by: Glutathione peroxidase., glutathione peroxidase activity (EC 1.11.1.9)
Where:
  GSH = glutathionate(1-)
  GSSG = glutathione disulfide(2-)
  Glutathione peroxidase. = any of MiLcomp136073_c0_seq1, Homologues of glutathione peroxidase (LOC_OS06G08670.1), Homologues of glutathione peroxidase domain containing protein (LOC_OS04G46960.1), MiLcomp130864_c0_seq1
  Homologues of glutathione peroxidase (LOC_OS06G08670.1) = any of MiLcomp133583_c0_seq2, MiLcomp133583_c0_seq1, MiLcomp116439_c0_seq1
  Homologues of glutathione peroxidase domain containing protein (LOC_OS04G46960.1) = any of MiLcomp118824_c0_seq1, MiLcomp125944_c0_seq1, MiLcomp128341_c0_seq1, MiLcomp47104_c0_seq1, MiLcomp133583_c0_seq3
Leads to: step 2

2. Glutathione-disulfide reductase
Reaction: GSSG + NADPH + H+ => 2 GSH + NADP+
Location: cytosol
Catalysed by: Glutathione-disulfide reductase., glutathione-disulfide reductase (NADPH) activity (EC 1.8.1.7)
Where:
  Glutathione-disulfide reductase. = any of Homologues of glutathione-disulfide reductase (LOC_OS02G56850.1), Homologues of glutathione-disulfide reductase (LOC_OS03G06740.1)
  Homologues of glutathione-disulfide reductase (LOC_OS02G56850.1) = any of MiLcomp143453_c0_seq1, MiLcomp140457_c0_seq1
  Homologues of glutathione-disulfide reductase (LOC_OS03G06740.1) = any of MiLcomp137142_c0_seq3, MiLcomp137142_c0_seq2, MiLcomp137142_c0_seq1
Leads to: step 1

Genes (15): MiLcomp116439_c0_seq1, MiLcomp118824_c0_seq1, MiLcomp125944_c0_seq1, MiLcomp128341_c0_seq1, MiLcomp130864_c0_seq1, MiLcomp133583_c0_seq1, MiLcomp133583_c0_seq2, MiLcomp133583_c0_seq3, MiLcomp136073_c0_seq1, MiLcomp137142_c0_seq1, MiLcomp137142_c0_seq2, MiLcomp137142_c0_seq3, MiLcomp140457_c0_seq1, MiLcomp143453_c0_seq1, MiLcomp47104_c0_seq1

These steps make up the pathway: Glutathione redox reactions I
Plant Reactome R-OMI-1119437

Parent pathway: Cofactor biosyntheses